Nutrient uptake
Brachypodium distachyon, MapMan bin assignment (PLAZA 5.0)

Identifier: 25
Child terms with annotated genes: Nutrient uptake > nitrogen assimilation (41); Nutrient uptake > sulfur assimilation (8); Nutrient uptake > phosphorus assimilation (29); Nutrient uptake > metal homeostasis (75)

Nutrient uptake > nitrogen assimilation (41):
LOC100827937, LOC100844360, LOC100845598, LOC106866520, Bradi2g26210, LOC100830754, LOC100828452, LOC100827531, LOC100837652, LOC100833284, LOC100841557, LOC100832857, LOC100830868, Bradi4g32375, LOC100834109, LOC100835409, Bradi1g60556, Bradi1g60570, LOC100827784, LOC100824909, LOC100841859, LOC100831644, LOC100826634, LOC100829419, LOC100833076,
LOC100843444, LOC100824429, LOC100844383, LOC100831066, LOC100831058, LOC100824402, Bradi1g34825, LOC100844863, LOC100837122, LOC100833586, LOC100826356, LOC100822017, LOC100842712, Bradi1g60563, LOC100823081, LOC100841051

Nutrient uptake > sulfur assimilation (8):
LOC100821707, LOC100828269, LOC100832387, LOC100827313, LOC100842572, LOC100837643, LOC100824573, LOC100824622

Nutrient uptake > phosphorus assimilation (29):
LOC100820972, LOC100841219, LOC100830872, LOC100824021, LOC100833923, LOC100836010, LOC100840599, LOC100823297, LOC100842873, LOC100842964, Bradi1g76010, LOC100844504, LOC100835302, LOC100841892, Bradi3g21013, LOC100846778, LOC100845257, LOC100831716, LOC100829591, LOC100829071, LOC100821897, LOC100836898, LOC112269811, LOC100839916, LOC100833458,
LOC100839834, LOC100835606, LOC100821271, LOC100822125

Nutrient uptake > metal homeostasis (75):
- Bradi3g21042
- Bradi3g49492
- LOC100821226 (probable metal-nicotianamine transporter YSL14)
- LOC100821506 (protein TIC 21, chloroplastic)
- LOC100822179 (transcription factor bHLH18)
- LOC100822537 (transcription factor ILR3)
- LOC100822873 (nicotianamine synthase 2)
- LOC100823139 (copper transport protein ATX1)
- LOC100823408 (2'-deoxymugineic-acid 2'-dioxygenase)
- LOC100823703 (2'-deoxymugineic-acid 2'-dioxygenase)
- LOC100824588 (probable metal-nicotianamine transporter YSL3)
- LOC100825674 (vacuolar iron transporter 1.1)
- LOC100826093 (ferric reduction oxidase 7, chloroplastic)
- LOC100826404 (probable metal-nicotianamine transporter YSL12)
- LOC100826494 (vacuolar iron transporter 1.2)
- LOC100826601 (copper transporter 4)
- LOC100826617 (probable metal-nicotianamine transporter YSL16)
- LOC100826723 (probable nicotianamine synthase 2)
- LOC100826916 (copper transporter 4)
- LOC100827444 (probable metal-nicotianamine transporter YSL13)
- LOC100827744 (probable metal-nicotianamine transporter YSL11)
- LOC100828262 (probable metal-nicotianamine transporter YSL5)
- LOC100828744 (transcription factor bHLH18)
- LOC100828934 (2'-deoxymugineic-acid 2'-dioxygenase)
- LOC100829217 (nicotianamine synthase-like 5 protein)
- LOC100829413 (transcription factor ILR3)
- LOC100829673 (copper transporter 6)
- LOC100830230 (hippocampus abundant transcript 1 protein)
- LOC100830265 (protein TIC 21, chloroplastic)
- LOC100830952 (metal-nicotianamine transporter YSL2)
- LOC100831075 (protein DETOXIFICATION 42)
- LOC100831280 (deoxymugineic acid synthase 1-A)
- LOC100831451 (nicotianamine aminotransferase A)
- LOC100831592 (copper transporter 5.1)
- LOC100832803 (transcription factor BHLH062)
- LOC100832841 (transcription factor ILR3)
- LOC100832895 (nicotianamine synthase 8)
- LOC100833312 (tetracycline resistance protein, class H)
- LOC100833498 (transcription factor bHLH121)
- LOC100833620 (tetracycline resistance protein, class A)
- LOC100833764 (transcription factor bHLH18)
- LOC100834289 (2'-deoxymugineic-acid 2'-dioxygenase)
- LOC100834470 (transcription factor BHLH062)
- LOC100835722 (hippocampus abundant transcript 1 protein)
- LOC100835778 (transcription factor bHLH25)
- LOC100836083 (transcription factor bHLH18)
- LOC100836393 (transcription factor bHLH19)
- LOC100836406 (probable metal-nicotianamine transporter YSL10)
- LOC100837024 (ferritin-1, chloroplastic)
- LOC100837379 (zinc finger protein BRUTUS)
- LOC100837588 (probable metal-nicotianamine transporter YSL8)
- LOC100837882 (probable metal-nicotianamine transporter YSL7)
- LOC100838371 (protein IRON-RELATED TRANSCRIPTION FACTOR 2)
- LOC100838932 (transcription factor BHLH062)
- LOC100839579 (probable metal-nicotianamine transporter YSL9)
- LOC100839874 (probable metal-nicotianamine transporter YSL6)
- LOC100840173 (probable metal-nicotianamine transporter YSL6)
- LOC100840404 (protein IRON-RELATED TRANSCRIPTION FACTOR 2)
- LOC100840541 (transcription factor ILR3)
- LOC100840834 (protein IRON-RELATED TRANSCRIPTION FACTOR 2)
- LOC100842041 (copper transporter 3)
- LOC100842762 (protein DETOXIFICATION 42)
- LOC100843151 (probable metal-nicotianamine transporter YSL18)
- LOC100843334 (solute carrier family 40 member 1)
- LOC100843550 (squamosa promoter-binding-like protein 9)
- LOC100843688 (copper transport protein ATX1)
- LOC100843941 (ferric reduction oxidase 2)
- LOC100845614 (KIN17-like protein)
- LOC100845767 (nicotianamine synthase 9)
- LOC100846694 (probable metal-nicotianamine transporter YSL1)
- LOC100846815 (zinc finger protein BRUTUS)
- LOC104585309 (transcription factor FER-LIKE IRON DEFICIENCY-INDUCED TRANSCRIPTION FACTOR)
- YS1A (iron-phytosiderophore transporter YSL15-like)
- YS1B (iron-phytosiderophore transporter YSL15-like)
- YSL9 (probable metal-nicotianamine transporter YSL9-like)
